# Amino acid metabolism > biosynthesis > aspartate family > aspartate-derived amino acids > aspartate-semialdehyde dehydrogenase

Organism: Zostera marina
Source: MapMan bin assignment (PLAZA 5.0)

Genes assigned to this bin (2):
- Zosma02g13860
- Zosma07g02820

Identifier: 4.1.2.2.2
Parent bin: Amino acid metabolism > biosynthesis > aspartate family > aspartate-derived amino acids
